Organism: Brevundimonas mediterranea. Proteins placed by automatic annotation (unreviewed entries).

Sub-pathway: 1-deoxy-D-xylulose 5-phosphate from D-glyceraldehyde 3-phosphate and pyruvate
Step 1 of 1: 1-deoxy-D-xylulose-5-phosphate synthase (EC 2.2.1.7). Genes: dxs (BREV_BREV_01017, A0A6G7EJS7)
  D-glyceraldehyde 3-phosphate + pyruvate + H(+) = 1-deoxy-D-xylulose 5-phosphate + CO2 [RHEA:12605]

Pathway: 1-deoxy-D-xylulose 5-phosphate biosynthesis (metabolic intermediate biosynthesis) in Brevundimonas mediterranea.
